# Phenylalanine metabolism - Candidatus Velamenicoccus archaeovorus
KEGG pathway vai00360
Organism: Candidatus Velamenicoccus archaeovorus (Prokaryotes > Bacteria > Omnitrophota > Velamenicoccus)
Genes are placed on KEGG's reference pathway by orthology. The organism may not use every step.
Only part of this genome's gene assignments is listed here.
Class: Metabolism > Amino acid metabolism

Reactions:
* Phenylacetic acid => Phenylacetyl-CoA. ATP + Phenylacetic acid + CoA <=> AMP + Diphosphate + Phenylacetyl-CoA (R02539, EC 6.2.1.30). Catalysed by phenylacetate-CoA ligase: BU251_04100.
* Phenylpyruvate <=> L-Phenylalanine. L-Phenylalanine + 2-Oxoglutarate <=> Phenylpyruvate + L-Glutamate (R00694, EC 2.6.1.1, 2.6.1.9). Catalysed by aspartate aminotransferase: BU251_03235; histidinol-phosphate aminotransferase: BU251_03915.
